Coenzyme metabolism > chlorophyll metabolism > chlorophyll homeostasis > regulatory factor (BCM)
Secale cereale, MapMan bin assignment (PLAZA 5.0)

Identifier: 7.13.3.1
Parent bin: Coenzyme metabolism > chlorophyll metabolism > chlorophyll homeostasis

Genes assigned to this bin (2):
- GWHGASIY030333
- GWHGASIY030560
